Organism: Leptospira johnsonii. Proteins placed by automatic annotation (unreviewed entries).

Member: glycine hydroxymethyltransferase (EC 2.1.2.1). Genes: glyA (LPTSP1_17770, A0A2P2D2C3)
  (6R)-5,10-methylene-5,6,7,8-tetrahydrofolate + glycine + H2O = (6S)-5,6,7,8-tetrahydrofolate + L-serine [RHEA:15481]
Member: methylenetetrahydrofolate reductase (NADH) (EC 1.5.1.54); methylenetetrahydrofolate reductase [NAD(P)H] (EC 1.5.1.20). Genes: metF (LPTSP1_34480, A0A2P2D729)
  (6S)-5-methyl-5,6,7,8-tetrahydrofolate + NAD(+) = (6R)-5,10-methylene-5,6,7,8-tetrahydrofolate + NADH + H(+) [RHEA:19821]
Member: methenyltetrahydrofolate cyclohydrolase (EC 3.5.4.9); methylenetetrahydrofolate dehydrogenase (NADP(+)) (EC 1.5.1.5). Genes: folD (LPTSP1_03700, A0A2P2CYC3)
  (6R)-5,10-methenyltetrahydrofolate + H2O = (6R)-10-formyltetrahydrofolate + H(+) [RHEA:23700]
  (6R)-5,10-methylene-5,6,7,8-tetrahydrofolate + NADP(+) = (6R)-5,10-methenyltetrahydrofolate + NADPH [RHEA:22812]

Pathway: tetrahydrofolate interconversion (one-carbon metabolism) in Leptospira johnsonii.
